MapMan bin: Vesicle trafficking > post-Golgi trafficking > vesicle tethering > GARP/EARP complexes
Species: Triticum turgidum
Database: MapMan bin assignment (PLAZA 5.0)
Identifier: 22.3.4.8
Parent bin: Vesicle trafficking > post-Golgi trafficking > vesicle tethering
Child terms with annotated genes: Vesicle trafficking > post-Golgi trafficking > vesicle tethering > GARP/EARP complexes > component VPS51/UNH (2); Vesicle trafficking > post-Golgi trafficking > vesicle tethering > GARP/EARP complexes > component VPS52/POK (4); Vesicle trafficking > post-Golgi trafficking > vesicle tethering > GARP/EARP complexes > component VPS53/HIT1 (2); Vesicle trafficking > post-Golgi trafficking > vesicle tethering > GARP/EARP complexes > GARP-specific component VPS54 (2); Vesicle trafficking > post-Golgi trafficking > vesicle tethering > GARP/EARP complexes > EARP-specific component Syndetin-like (2)

Vesicle trafficking > post-Golgi trafficking > vesicle tethering > GARP/EARP complexes > component VPS51/UNH (2):
TRITD4Av1G182400, TRITD4Bv1G022880

Vesicle trafficking > post-Golgi trafficking > vesicle tethering > GARP/EARP complexes > component VPS52/POK (4):
TRITD1Av1G105090, TRITD1Bv1G105410, TRITD5Av1G157520, TRITD5Bv1G146180

Vesicle trafficking > post-Golgi trafficking > vesicle tethering > GARP/EARP complexes > component VPS53/HIT1 (2):
TRITD3Bv1G217030 TRITD3Av1G230670

Vesicle trafficking > post-Golgi trafficking > vesicle tethering > GARP/EARP complexes > GARP-specific component VPS54 (2):
TRITD2Bv1G022090, TRITD2Av1G016840

Vesicle trafficking > post-Golgi trafficking > vesicle tethering > GARP/EARP complexes > EARP-specific component Syndetin-like (2):
TRITD1Av1G134430, TRITD1Bv1G128360
